# Peptidoglycan biosynthesis - Burkholderia territorii
KEGG pathway btei00550
Organism: Burkholderia territorii (Prokaryotes > Bacteria > Betaproteobacteria > Burkholderia)
Projected from a reference pathway through KEGG orthologs, so not all of it need apply to this organism.
Class: Metabolism > Glycan biosynthesis and metabolism

Reactions:
  UDP-N-acetyl-alpha-D-glucosamine => UDP-N-acetyl-3-(1-carboxyvinyl)-D-glucosamine. Phosphoenolpyruvate + UDP-N-acetyl-alpha-D-glucosamine <=> UDP-N-acetyl-3-(1-carboxyvinyl)-D-glucosamine + Orthophosphate (R00660, EC 2.5.1.7). Catalysed by UDP-N-acetylglucosamine 1-carboxyvinyltransferase: WS51_05180, WS51_12540.
  UDP-N-acetyl-3-(1-carboxyvinyl)-D-glucosamine => UDP-N-acetylmuramate. UDP-N-acetylmuramate + NAD+ <=> UDP-N-acetyl-3-(1-carboxyvinyl)-D-glucosamine + NADH + H+ (R03191, EC 1.3.1.98). Catalysed by UDP-N-acetylmuramate dehydrogenase: WS51_23215.
  UDP-N-acetylmuramate => UDP-N-acetylmuramoyl-L-alanine. ATP + UDP-N-acetylmuramate + L-Alanine <=> ADP + Orthophosphate + UDP-N-acetylmuramoyl-L-alanine (R03193, EC 6.3.2.8). Catalysed by UDP-N-acetylmuramate--alanine ligase: murC (WS51_13165).
  UDP-N-acetylmuramoyl-L-alanine => UDP-N-acetylmuramoyl-L-alanyl-D-glutamate. ATP + UDP-N-acetylmuramoyl-L-alanine + D-Glutamate <=> ADP + Orthophosphate + UDP-N-acetylmuramoyl-L-alanyl-D-glutamate (R02783, EC 6.3.2.9). Catalysed by UDP-N-acetylmuramoylalanine--D-glutamate ligase: WS51_13150.
  UDP-N-acetylmuramoyl-L-alanyl-gamma-D-glutamyl-L-lysine + D-Alanyl-D-alanine => UDPMurNAc(oyl-L-Ala-D-gamma-Glu-L-Lys-D-Ala-D-Ala). ATP + UDP-N-acetylmuramoyl-L-alanyl-gamma-D-glutamyl-L-lysine + D-Alanyl-D-alanine <=> ADP + Orthophosphate + UDPMurNAc(oyl-L-Ala-D-gamma-Glu-L-Lys-D-Ala-D-Ala) (R04573, EC 6.3.2.10). Catalysed by UDP-N-acetylmuramoyl-tripeptide--D-alanyl-D-alanine ligase: WS51_13140.
  UDPMurNAc(oyl-L-Ala-D-gamma-Glu-L-Lys-D-Ala-D-Ala) + di-trans,poly-cis-Undecaprenyl phosphate => MurAc(oyl-L-Ala-D-gamma-Glu-L-Lys-D-Ala-D-Ala)-diphospho-undecaprenol. UDPMurNAc(oyl-L-Ala-D-gamma-Glu-L-Lys-D-Ala-D-Ala) + di-trans,poly-cis-Undecaprenyl phosphate <=> UMP + MurAc(oyl-L-Ala-D-gamma-Glu-L-Lys-D-Ala-D-Ala)-diphospho-undecaprenol (R05629, EC 2.7.8.13). Catalysed by phospho-N-acetylmuramoyl-pentapeptide-transferase: WS51_13145.
  MurAc(oyl-L-Ala-D-gamma-Glu-L-Lys-D-Ala-D-Ala)-diphospho-undecaprenol => Undecaprenyl-diphospho-N-acetylmuramoyl-(N-acetylglucosamine)-L-alanyl-gamma-D-glutamyl-L-lysyl-D-alanyl-D-alanine. MurAc(oyl-L-Ala-D-gamma-Glu-L-Lys-D-Ala-D-Ala)-diphospho-undecaprenol + UDP-N-acetyl-alpha-D-glucosamine <=> Undecaprenyl-diphospho-N-acetylmuramoyl-(N-acetylglucosamine)-L-alanyl-gamma-D-glutamyl-L-lysyl-D-alanyl-D-alanine + UDP (R05662, EC 2.4.1.227). Catalysed by UDP-N-acetylglucosamine--N-acetylmuramyl-(pentapeptide) pyrophosphoryl-undecaprenol N-acetylglucosamine transferase: WS51_13160.
  UDP-N-acetylmuramoyl-L-alanyl-D-glutamate => UDP-N-acetylmuramoyl-L-alanyl-gamma-D-glutamyl-meso-2,6-diaminopimelate. ATP + UDP-N-acetylmuramoyl-L-alanyl-D-glutamate + meso-2,6-Diaminoheptanedioate <=> ADP + Orthophosphate + UDP-N-acetylmuramoyl-L-alanyl-gamma-D-glutamyl-meso-2,6-diaminopimelate (R02788, EC 6.3.2.13). Catalysed by UDP-N-acetylmuramoyl-L-alanyl-D-glutamate--2,6-diaminopimelate ligase: WS51_13135.
  UDP-N-acetylmuramoyl-L-alanyl-gamma-D-glutamyl-meso-2,6-diaminopimelate + D-Alanyl-D-alanine => UDP-N-acetylmuramoyl-L-alanyl-D-glutamyl-6-carboxy-L-lysyl-D-alanyl-D-alanine. ATP + UDP-N-acetylmuramoyl-L-alanyl-gamma-D-glutamyl-meso-2,6-diaminopimelate + D-Alanyl-D-alanine <=> ADP + Orthophosphate + UDP-N-acetylmuramoyl-L-alanyl-D-glutamyl-6-carboxy-L-lysyl-D-alanyl-D-alanine (R04617, EC 6.3.2.10). Catalysed by UDP-N-acetylmuramoyl-tripeptide--D-alanyl-D-alanine ligase: WS51_13140.
  UDP-N-acetylmuramoyl-L-alanyl-D-glutamyl-6-carboxy-L-lysyl-D-alanyl-D-alanine + di-trans,poly-cis-Undecaprenyl phosphate => Undecaprenyl-diphospho-N-acetylmuramoyl-L-alanyl-D-glutamyl-meso-2,6-diaminopimeloyl-D-alanyl-D-alanine. UDP-N-acetylmuramoyl-L-alanyl-D-glutamyl-6-carboxy-L-lysyl-D-alanyl-D-alanine + di-trans,poly-cis-Undecaprenyl phosphate <=> UMP + Undecaprenyl-diphospho-N-acetylmuramoyl-L-alanyl-D-glutamyl-meso-2,6-diaminopimeloyl-D-alanyl-D-alanine (R05630, EC 2.7.8.13). Catalysed by phospho-N-acetylmuramoyl-pentapeptide-transferase: WS51_13145.
  Undecaprenyl-diphospho-N-acetylmuramoyl-L-alanyl-D-glutamyl-meso-2,6-diaminopimeloyl-D-alanyl-D-alanine => Undecaprenyl-diphospho-N-acetylmuramoyl-(N-acetylglucosamine)-L-alanyl-D-glutamyl-meso-2,6-diaminopimeloyl-D-alanyl-D-alanine. Undecaprenyl-diphospho-N-acetylmuramoyl-L-alanyl-D-glutamyl-meso-2,6-diaminopimeloyl-D-alanyl-D-alanine + UDP-N-acetyl-alpha-D-glucosamine <=> Undecaprenyl-diphospho-N-acetylmuramoyl-(N-acetylglucosamine)-L-alanyl-D-glutamyl-meso-2,6-diaminopimeloyl-D-alanyl-D-alanine + UDP (R05032, EC 2.4.1.227). Catalysed by UDP-N-acetylglucosamine--N-acetylmuramyl-(pentapeptide) pyrophosphoryl-undecaprenol N-acetylglucosamine transferase: WS51_13160.
  UDP-N-acetyl-3-(1-carboxyvinyl)-D-glucosamine => UDP-N-acetylmuramate. UDP-N-acetylmuramate + NADP+ <=> UDP-N-acetyl-3-(1-carboxyvinyl)-D-glucosamine + NADPH + H+ (R03192, EC 1.3.1.98). Catalysed by UDP-N-acetylmuramate dehydrogenase: WS51_23215.
  D-Alanine <=> D-Alanyl-D-alanine. ATP + 2 D-Alanine <=> ADP + Orthophosphate + D-Alanyl-D-alanine (R01150, EC 6.3.2.4). Catalysed by D-alanine-D-alanine ligase: WS51_13170.
  trans,trans-Farnesyl diphosphate => di-trans,poly-cis-Undecaprenyl diphosphate. trans,trans-Farnesyl diphosphate + 8 Isopentenyl diphosphate <=> di-trans,poly-cis-Undecaprenyl diphosphate + 8 Diphosphate (R06447, EC 2.5.1.31). Catalysed by undecaprenyl diphosphate synthase: WS51_20415.
  di-trans,poly-cis-Undecaprenyl diphosphate => di-trans,poly-cis-Undecaprenyl phosphate. di-trans,poly-cis-Undecaprenyl diphosphate + H2O <=> di-trans,poly-cis-Undecaprenyl phosphate + Orthophosphate (R05627, EC 3.6.1.27). Catalysed by undecaprenyl-diphosphatase: WS51_14860, WS51_16930; undecaprenyl-diphosphatase: WS51_00090.

Other genes on the map:
  WS51_13420: monofunctional biosynthetic peptidoglycan transglycosylase [K03814; EC 2.4.99.28]
  WS51_05050: penicillin-binding protein [K05366; EC 2.4.99.28, 3.4.16.4]
  WS51_09265: penicillin-binding protein [K05366; EC 2.4.99.28, 3.4.16.4]
  WS51_09920: penicillin-binding protein [K05366; EC 2.4.99.28, 3.4.16.4]
  WS51_12375: penicillin-binding protein [K05366; EC 2.4.99.28, 3.4.16.4]
  WS51_20140: penicillin-binding protein [K05366; EC 2.4.99.28, 3.4.16.4]
  WS51_06260: penicillin-binding protein 1C [K05367; EC 2.4.99.28]
  WS51_13155: cell division protein FtsW [K03588; EC 2.4.99.28]
  WS51_25930: rod shape-determining protein RodA [K05837; EC 2.4.99.28]
  WS51_25925: penicillin-binding protein 2 [K05515; EC 3.4.16.4]
  WS51_04500: cell division protein [K03587; EC 3.4.16.4]
  WS51_13130: cell division protein [K03587; EC 3.4.16.4]
  WS51_24810: peptidase [K07258; EC 3.4.16.4]
  WS51_06090: hypothetical protein [K07259; EC 3.4.16.4, 3.4.21.-]
  WS51_23520: D-alanyl-D-alanine carboxypeptidase [K07259; EC 3.4.16.4, 3.4.21.-]
